Organism: Brassica napus
Source: MapMan bin assignment (PLAZA 5.0)

Genes assigned to this bin (8):
A06p11700, A07p45210, A08p31520, A09p61260, C05p13850, C06p54050, C08p17270, C08p44820

MapMan bin: Solute transport > primary active transport > VHP PPase family > proton-translocating pyrophosphatase (VHP1)
Identifier: 24.1.4.1
Parent bin: Solute transport > primary active transport > VHP PPase family
